S-adenosyl-L-methionine biosynthesis in Anoplopoma fimbria

Class: Amino-acid biosynthesis. Proteins placed by automatic annotation (unreviewed entries).

Sub-pathway: S-adenosyl-L-methionine from L-methionine
Step 1 of 1: methionine adenosyltransferase (EC 2.5.1.6). Genes: METK1 (C3KH04)
  L-methionine + ATP + H2O = S-adenosyl-L-methionine + phosphate + diphosphate [RHEA:21080]
